Amino acid metabolism > degradation > branched-chain amino acid
Oryza sativa ssp. indica, MapMan bin assignment (PLAZA 5.0)

Identifier: 4.2.7
Parent bin: Amino acid metabolism > degradation
Child terms with annotated genes: Amino acid metabolism > degradation > branched-chain amino acid > branched-chain aminotransferase (BCAT) (4); Amino acid metabolism > degradation > branched-chain amino acid > branched-chain alpha-keto acid dehydrogenase complex (5); Amino acid metabolism > degradation > branched-chain amino acid > 3-hydroxyisobutyryl-CoA hydrolase (CHY) (2); Amino acid metabolism > degradation > branched-chain amino acid > leucine (7); Amino acid metabolism > degradation > branched-chain amino acid > valine (2); Amino acid metabolism > degradation > branched-chain amino acid > isoleucine (1); Amino acid metabolism > degradation > branched-chain amino acid > acyl-CoA dehydrogenase oxidation (3)

Amino acid metabolism > degradation > branched-chain amino acid > branched-chain aminotransferase (BCAT) (4):
OsR498G0511327300.01 OsR498G1019142700.01 OsR498G0409065000.01 OsR498G0305514300.01

Amino acid metabolism > degradation > branched-chain amino acid > branched-chain alpha-keto acid dehydrogenase complex (5):
- OsR498G0100835400.01
- OsR498G0509787700.01
- OsR498G0713596000.01
- OsR498G1221052100.01
- OsR498G0100786400.01

Amino acid metabolism > degradation > branched-chain amino acid > 3-hydroxyisobutyryl-CoA hydrolase (CHY) (2):
- OsR498G1221246300.01
- OsR498G1019158000.01

Amino acid metabolism > degradation > branched-chain amino acid > leucine (7):
OsR498G0100629200.01, OsR498G0204441100.01, OsR498G0204441300.01, OsR498G0816108800.01, OsR498G1119384300.01, OsR498G1220895100.01, OsR498G1222069300.01

Amino acid metabolism > degradation > branched-chain amino acid > valine (2):
- OsR498G0613173500.01
- OsR498G0713658700.01

Amino acid metabolism > degradation > branched-chain amino acid > isoleucine (1):
OsR498G0613173500.01

Amino acid metabolism > degradation > branched-chain amino acid > acyl-CoA dehydrogenase oxidation (3):
OsR498G0307330500.01 OsR498G0407656600.01 OsR498G1019038500.01
